A KEGG organism pathway
Organism: Alteromonas stellipolaris R10SW13 (Prokaryotes > Bacteria > other Gammaproteobacteria > Alteromonas)
Genes are placed on KEGG's reference pathway by orthology. The organism may not use every step.

[Reactions]
- L-Aspartate => 4-Phospho-L-aspartate. ATP + L-Aspartate <=> ADP + 4-Phospho-L-aspartate (R00480, EC 2.7.2.4). Catalysed by aspartate kinase: AVL56_03650; bifunctional aspartokinase / homoserine dehydrogenase 1: thrA (AVL56_15530).
- Sulfate => Adenylyl sulfate. ATP + Sulfate <=> Diphosphate + Adenylyl sulfate (R00529, EC 2.7.7.4). Catalysed by sulfate adenylyltransferase subunit 1: AVL56_09275; sulfate adenylyltransferase subunit 2: AVL56_09260.
- Pyruvate + L-Aspartate 4-semialdehyde => (2S,4S)-4-Hydroxy-2,3,4,5-tetrahydrodipicolinate. L-Aspartate 4-semialdehyde + Pyruvate <=> (2S,4S)-4-Hydroxy-2,3,4,5-tetrahydrodipicolinate + H2O (R10147, EC 4.3.3.7). Catalysed by 4-hydroxy-tetrahydrodipicolinate synthase: AVL56_01235, AVL56_05855.
- (2S,4S)-4-Hydroxy-2,3,4,5-tetrahydrodipicolinate => 2,3,4,5-Tetrahydrodipicolinate. 2,3,4,5-Tetrahydrodipicolinate + NAD+ + H2O <=> (2S,4S)-4-Hydroxy-2,3,4,5-tetrahydrodipicolinate + NADH + H+ (R04198, EC 1.17.1.8). Catalysed by 4-hydroxy-tetrahydrodipicolinate reductase: AVL56_08035.
- (2S,4S)-4-Hydroxy-2,3,4,5-tetrahydrodipicolinate => 2,3,4,5-Tetrahydrodipicolinate. 2,3,4,5-Tetrahydrodipicolinate + NADP+ + H2O <=> (2S,4S)-4-Hydroxy-2,3,4,5-tetrahydrodipicolinate + NADPH + H+ (R04199, EC 1.17.1.8). Catalysed by 4-hydroxy-tetrahydrodipicolinate reductase: AVL56_08035.

[Other genes on the map]
- AVL56_08535: aspartate-semialdehyde dehydrogenase [K00133; EC 1.2.1.11]
- AVL56_12585: aspartate-semialdehyde dehydrogenase [K00133; EC 1.2.1.11]

The pathway described above: Monobactam biosynthesis - Alteromonas stellipolaris R10SW13
KEGG pathway aaw00261
Class: Metabolism > Biosynthesis of other secondary metabolites
